# Hippo signaling pathway - fly - Glossina fuscipes (tsetse fly)
KEGG pathway gfs04391
Organism: Glossina fuscipes (tsetse fly) (Eukaryotes > Animals > Insects > Diptera)
Genes are placed on KEGG's reference pathway by orthology. The organism may not use every step.
Class: Environmental Information Processing > Signal transduction

Hippo signaling is an evolutionarily conserved signaling pathway that controls organ size during development from flies to humans. The core of the drosophila pathway is a kinase cascade consisting of four proteins including Hippo, Salvador, Warts and Mats. Upon activation by stimuli such as high cell density in cell culture, the Hippo pathway kinase cascade phosphorylates and inhibits the transcriptional co-activator Yorkie, thereby promoting cell apoptosis and restricting organ size overgrowth. When the Hippo pathway is inactivated, Yorkie translocates into the nucleus to bind to transcriptional factors to promote cell growth and proliferation.

Interactions and regulation (reference wiring, genes placed by orthology)
* Key: -> activation, -| inhibition, => induced expression, =| repressed expression, --- binding, -+- dissociation, ..> indirect effect, -/- lost interaction, ... state change.
* ds --- ft
* ft -| dachs (indirect effect)
* dco -> ft (phosphorylation)
* lft -> ft
* l(2)gl -| aPKC
* Gug --- ft
* app -> dachs (indirect effect)

Genes
* lft (119633927): protein limb expression 1 homolog isoform X1 [K16673]
* ds (119641872): protein dachsous [K16507]
* ft (119635426): cadherin-related tumor suppressor [K16669]
* dco (119634974): discs overgrown protein kinase [K08960; EC 2.7.11.1]
* Gug (119637884): arginine-glutamic acid dipeptide repeats protein isoform X1 [K05628]
* app (119631478): palmitoyltransferase app isoform X1 [K16675; EC 2.3.1.225]
* 119633202: zyxin isoform X1 [K16676]
* dachs (119640394): myosin-G heavy chain isoform X1 [K16677]
* l(2)gl (119633136): lethal(2) giant larvae protein [K06094]
* aPKC (119639689): uncharacterized protein LOC119639689 isoform X1 [K06069; EC 2.7.11.13]
